Organism: Palleronia aestuarii. Proteins placed by automatic annotation (unreviewed entries).

Sub-pathway: menaquinol from 1,4-dihydroxy-2-naphthoate
Step 2 of 2: demethylmenaquinone methyltransferase (EC 2.1.1.163); 2-methoxy-6-polyprenyl-1,4-benzoquinol methylase (EC 2.1.1.201). Genes: ubiE (LX81_02644, A0A2W7N3V5)
  a 2-demethylmenaquinol + S-adenosyl-L-methionine = a menaquinol + S-adenosyl-L-homocysteine + H(+) [RHEA:42640]
  a 2-methoxy-6-(all-trans-polyprenyl)benzene-1,4-diol + S-adenosyl-L-methionine = a 5-methoxy-2-methyl-3-(all-trans-polyprenyl)benzene-1,4-diol + S-adenosyl-L-homocysteine + H(+) [RHEA:28286]

Pathway: menaquinone biosynthesis (quinol/quinone metabolism) in Palleronia aestuarii.
